A KEGG organism pathway
Organism: Citrobacter youngae (Prokaryotes > Bacteria > Enterobacteria > Citrobacter)
Derived from the reference map by orthology, which does not show that the pathway is active here.

[Reactions]
* sn-Glycerol 3-phosphate => 1-Acyl-sn-glycerol 3-phosphate. sn-Glycerol 3-phosphate + Acyl-CoA <=> 1-Acyl-sn-glycerol 3-phosphate + CoA (R00851, EC 2.3.1.15). Catalysed by glycerol-3-phosphate O-acyltransferase: CD187_22365.
* 1-Acyl-sn-glycerol 3-phosphate => Phosphatidate. Phosphatidate + CoA <=> 1-Acyl-sn-glycerol 3-phosphate + Acyl-CoA (R02241, EC 2.3.1.51). Catalysed by 1-acyl-sn-glycerol-3-phosphate acyltransferase: CD187_03745.
* Glycerol => sn-Glycerol 3-phosphate. ATP + Glycerol <=> ADP + sn-Glycerol 3-phosphate (R00847, EC 2.7.1.30). Catalysed by glycerol kinase: CD187_17380, glpK (CD187_23065).
* Acyl phosphate + sn-Glycerol 3-phosphate => 1-Acyl-sn-glycerol 3-phosphate. Acyl phosphate + sn-Glycerol 3-phosphate <=> 1-Acyl-sn-glycerol 3-phosphate + Orthophosphate (R12241, EC 2.3.1.275). Catalysed by acyl phosphate:glycerol-3-phosphate acyltransferase: CD187_03585.
* 1,2-Diacyl-sn-glycerol => Phosphatidate. ATP + 1,2-Diacyl-sn-glycerol <=> ADP + Phosphatidate (R02240, EC 2.7.1.107). Catalysed by diacylglycerol kinase (ATP): CD187_22360.
* Digalactosyl-diacylglycerol => 1,2-Diacyl-3-beta-D-galactosyl-sn-glycerol. Digalactosyl-diacylglycerol + H2O <=> 1,2-Diacyl-3-beta-D-galactosyl-sn-glycerol + D-Galactose (R04470, EC 3.2.1.22). Catalysed by alpha-galactosidase: CD187_21915.
* Glycerol <=> Glycerone. Glycerol + NAD+ <=> Glycerone + NADH + H+ (R01034, EC 1.1.1.6). Catalysed by glycerol dehydrogenase: gldA (CD187_03190), gldA (CD187_22955).
* Glycerone => Glycerone phosphate. ATP + Glycerone <=> ADP + Glycerone phosphate (R01011, EC 2.7.1.29). Catalysed by glycerone kinase: dhaK (CD187_03180).
* Glycerone => Glycerone phosphate. Phosphoenolpyruvate + Glycerone <=> Pyruvate + Glycerone phosphate (R01012, EC 2.7.1.121). Catalysed by phosphoenolpyruvate---glycerone phosphotransferase subunit DhaK: CD187_10360; phosphoenolpyruvate---glycerone phosphotransferase subunit DhaL: dhaL (CD187_10355); phosphoenolpyruvate---glycerone phosphotransferase subunit DhaM: CD187_10350.
* D-Glycerate => 2-Phospho-D-glycerate. D-Glycerate + ATP <=> 2-Phospho-D-glycerate + ADP (R08572, EC 2.7.1.165). Catalysed by glycerate 2-kinase: CD187_02940, CD187_04940.
* Glycerol <=> D-Glyceraldehyde. Glycerol + NADP+ <=> D-Glyceraldehyde + NADPH + H+ (R01041, EC 1.1.1.2). Catalysed by alcohol dehydrogenase (NADP+): CD187_11165.
* Glycerol => 3-Hydroxypropanal. Glycerol <=> 3-Hydroxypropanal + H2O (R01047, EC 4.2.1.30). Catalysed by glycerol dehydratase large subunit: pduC (CD187_03220); glycerol dehydratase medium subunit: CD187_03225; glycerol dehydratase small subunit: CD187_03230.
* 3-Hydroxypropanal => Propane-1,3-diol. Propane-1,3-diol + NAD+ <=> 3-Hydroxypropanal + NADH + H+ (R03119, EC 1.1.1.202). Catalysed by 1,3-propanediol dehydrogenase: CD187_03210.
* Acyl-[acyl-carrier protein] => Acyl phosphate. Acyl-[acyl-carrier protein] + Orthophosphate <=> Acyl phosphate + Acyl-carrier protein (R12240, EC 2.3.1.274). Catalysed by phosphate acyltransferase: CD187_14480.

The pathway described above: Glycerolipid metabolism - Citrobacter youngae
KEGG pathway cyo00561
Class: Metabolism > Lipid metabolism
